# Histidine metabolism - Sulfuriferula sp. AH1
KEGG pathway sulf00340
Organism: Sulfuriferula sp. AH1 (Prokaryotes > Bacteria > Betaproteobacteria > Sulfuriferula)
Genes are placed on KEGG's reference pathway by orthology. The organism may not use every step.
Class: Metabolism > Amino acid metabolism

[Histidine biosynthesis, PRPP => histidine (module M00026, complete in this genome)]
(1) 5-Phospho-alpha-D-ribose 1-diphosphate <=> 1-(5-Phospho-D-ribosyl)-ATP. 1-(5-Phospho-D-ribosyl)-ATP + Diphosphate <=> ATP + 5-Phospho-alpha-D-ribose 1-diphosphate (R01071, EC 2.4.2.17). Catalysed by ATP phosphoribosyltransferase: CAP31_07375; ATP phosphoribosyltransferase regulatory subunit: CAP31_05765.
(2) 1-(5-Phospho-D-ribosyl)-ATP => Phosphoribosyl-AMP. 1-(5-Phospho-D-ribosyl)-ATP + H2O <=> Phosphoribosyl-AMP + Diphosphate (R04035, EC 3.6.1.31). Catalysed by phosphoribosyl-ATP pyrophosphohydrolase: CAP31_05285.
(3) Phosphoribosyl-AMP => 5-(5-Phospho-D-ribosylaminoformimino)-1-(5-phosphoribosyl)-imidazole-4-carboxamide. Phosphoribosyl-AMP + H2O <=> 5-(5-Phospho-D-ribosylaminoformimino)-1-(5-phosphoribosyl)-imidazole-4-carboxamide (R04037, EC 3.5.4.19). Catalysed by phosphoribosyl-AMP cyclohydrolase: hisI (CAP31_05290).
(4) 5-(5-Phospho-D-ribosylaminoformimino)-1-(5-phosphoribosyl)-imidazole-4-carboxamide <=> N-(5'-Phospho-D-1'-ribulosylformimino)-5-amino-1-(5''-phospho-D-ribosyl)-4-imidazolecarboxamide (R04640, EC 5.3.1.16). Catalysed by phosphoribosylformimino-5-aminoimidazole carboxamide ribotide isomerase: CAP31_05300.
(5) N-(5'-Phospho-D-1'-ribulosylformimino)-5-amino-1-(5''-phospho-D-ribosyl)-4-imidazolecarboxamide => D-erythro-1-(Imidazol-4-yl)glycerol 3-phosphate. N-(5'-Phospho-D-1'-ribulosylformimino)-5-amino-1-(5''-phospho-D-ribosyl)-4-imidazolecarboxamide + L-Glutamine <=> D-erythro-1-(Imidazol-4-yl)glycerol 3-phosphate + 1-(5'-Phosphoribosyl)-5-amino-4-imidazolecarboxamide + L-Glutamate (R04558, EC 4.3.2.10). Catalysed by imidazole glycerol-phosphate synthase subunit HisF: CAP31_05295; imidazole glycerol-phosphate synthase subunit HisH: CAP31_05305.
(6) D-erythro-1-(Imidazol-4-yl)glycerol 3-phosphate => 3-(Imidazol-4-yl)-2-oxopropyl phosphate. D-erythro-1-(Imidazol-4-yl)glycerol 3-phosphate <=> 3-(Imidazol-4-yl)-2-oxopropyl phosphate + H2O (R03457, EC 4.2.1.19). Catalysed by imidazoleglycerol-phosphate dehydratase: CAP31_05310.
(7) 3-(Imidazol-4-yl)-2-oxopropyl phosphate <=> L-Histidinol phosphate. L-Histidinol phosphate + 2-Oxoglutarate <=> 3-(Imidazol-4-yl)-2-oxopropyl phosphate + L-Glutamate (R03243, EC 2.6.1.9). Catalysed by histidinol-phosphate aminotransferase: CAP31_09920, CAP31_05315.
(8) L-Histidinol phosphate => L-Histidinol. Reaction R03013. No gene is listed for this step.
(9) L-Histidinol => L-Histidinal. L-Histidinol + NAD+ <=> L-Histidinal + NADH + H+ (R03012, EC 1.1.1.23). Catalysed by histidinol dehydrogenase: CAP31_05320.
(10) L-Histidinal => L-Histidine. L-Histidinal + H2O + NAD+ <=> L-Histidine + NADH + H+ (R01163, EC 1.1.1.23). Catalysed by histidinol dehydrogenase: CAP31_05320.

[Further reactions]
  N-Methylhistamine => Methylimidazole acetaldehyde. N-Methylhistamine + H2O + Oxygen <=> Methylimidazole acetaldehyde + Ammonia + Hydrogen peroxide (R04674, EC 1.4.3.4). Catalysed by monoamine oxidase: CAP31_00055.

[Modules complete in this genome]
  Histidine biosynthesis, PRPP => histidine (M00026)
